Purine salvage in Colwellia psychrerythraea 34H BAA-681

Genome GCF_000012325.1 (Gammaproteobacteria); 4 of 5 orthologous groups present.

- DeoD, Purine-nucleoside phosphorylase (COG0813; EC 2.4.2.1): CPS_RS08760 (WP_011042802.1, 234 aa)
  (1) a purine D-ribonucleoside + phosphate = a purine nucleobase + alpha-D-ribose 1-phosphate. (2) a purine 2'-deoxy-D-ribonucleoside + phosphate = a purine nucleobase + 2-deoxy-alpha-D-ribose 1-phosphate
- Apt, Adenine/guanine phosphoribosyltransferases (COG0503; EC 2.4.2.7): CPS_RS16745 (WP_011044498.1, 181 aa)
  AMP + diphosphate = 5-phospho-alpha-D-ribose 1-diphosphate + adenine
- HptA, Hypoxanthine-guanine phosphoribosyltransferase (COG0634; EC 2.4.2.8): CPS_RS07780 (WP_011042577.1, 176 aa)
  IMP + diphosphate = hypoxanthine + 5-phospho-alpha-D-ribose 1-diphosphate
- Hpt1, Hypoxanthine phosphoribosyltransferase (COG2236; EC  2.4.2.8;EC 2.4.2.22): CPS_RS17160 (WP_011044582.1, 185 aa)
  IMP + diphosphate = hypoxanthine + 5-phospho-alpha-D-ribose 1-diphosphate; XMP + diphosphate = xanthine + 5-phospho-alpha-D-ribose 1-diphosphate
Not found in this genome: XapA (COG0005)
